One subsystem of AGORA2 Lautropia mirabilis ATCC 51599, a genome-scale metabolic model of Lautropia mirabilis ATCC 51599, version 2.01: 10 reactions and 16 genes.
Reactions are grouped by the subsystem they have in other AGORA2 strains.

1. Acetyl Coenzyme A C-Acetyltransferase, EC 2.3.1.9
   2 Acetyl-CoA <=> Acetoacetyl-CoA + CoA  (cytoplasm)
   Genes: g.3587.peg.345 or g.3587.peg.1713 or g.3587.peg.345 or g.3587.peg.1713

2. anthranilate synthase, EC 4.1.3.27
   chorismate + L-glutamine => anthranilate + L-glutamate + H+ + Pyruvate  (cytoplasm)
   Genes: 887898.3.1735_1.peg or 887898.3.1744_2.peg

3. anthranilate phosphoribosyltransferase, EC 2.4.2.18
   anthranilate + 5-Phospho-alpha-D-ribose 1-diphosphate => Diphosphate + N-(5-Phospho-D-ribosyl)anthranilate  (cytoplasm)
   Genes: 887898.3.1745_5.peg

4. phosphoribosylanthranilate isomerase, EC 5.3.1.24
   N-(5-Phospho-D-ribosyl)anthranilate <=> 1-(2-Carboxyphenylamino)-1-deoxy-D-ribulose 5-phosphate  (cytoplasm)
   Genes: 887898.3.2120_6.peg

5. indole-3-glycerol-phosphate synthase, EC 4.1.1.48
   1-(2-Carboxyphenylamino)-1-deoxy-D-ribulose 5-phosphate + H+ => C-(3-Indolyl)-glycerol 3-phosphate + CO2 + H2O  (cytoplasm)
   Genes: 887898.3.1746_9.peg

6. tryptophan synthase (indoleglycerol phosphate), EC 4.2.1.20
   C-(3-Indolyl)-glycerol 3-phosphate + L-serine => Glyceraldehyde 3-phosphate + H2O + L-tryptophan  (cytoplasm)
   Genes: 887898.3.1741_12.peg or 887898.3.2118_10.peg or 887898.3.2119_11.peg

7. tryptophan transaminase, EC 2.6.1.27
   2-Oxoglutarate + L-tryptophan <=> L-glutamate + Indolepyruvate  (cytoplasm)
   Genes: 887898.3.peg.1613 or 887898.3.peg.2411

8. tryptophan synthase (indoleglycerol phosphate), EC 4.1.2.8, 4.2.1.20
   C-(3-Indolyl)-glycerol 3-phosphate => Glyceraldehyde 3-phosphate + Indole  (cytoplasm)
   Genes: 887898.3.peg.2118 or 887898.3.peg.2119

9. tryptophan synthase (indole), EC 4.2.1.122, 4.2.1.20
   Indole + L-serine => H2O + L-tryptophan  (cytoplasm)
   Genes: 887898.3.peg.2118 or 887898.3.peg.2119

10. anthranilate synthase 2, EC 4.1.3.27
   chorismate + Ammonium => anthranilate + H2O + H+ + Pyruvate  (cytoplasm)
   Genes: 887898.3.peg.1735 or 887898.3.peg.1744

Genes: g.3587.peg.345, g.3587.peg.1713, 887898.3.1745_5.peg, 887898.3.1735_1.peg, 887898.3.1744_2.peg, 887898.3.peg.1735, 887898.3.peg.1744, 887898.3.1746_9.peg, 887898.3.2120_6.peg, 887898.3.1741_12.peg, 887898.3.2118_10.peg, 887898.3.2119_11.peg, 887898.3.peg.2118, 887898.3.peg.2119, 887898.3.peg.1613, 887898.3.peg.2411

Subsystem: Tryptophan metabolism